Organism: Olea europaea
Source: MapMan bin assignment (PLAZA 5.0)

Genes assigned to this bin (6):
Oeu042105.1, Oeu045138.7, Oeu045129.1, Oeu045144.1, Oeu058051.1, Oeu057300.1

MapMan bin: Lipid metabolism > lipid degradation > phospholipase activities > phospholipase D activities > phospholipase D (PLD-alpha)
Identifier: 5.7.2.4.1
Parent bin: Lipid metabolism > lipid degradation > phospholipase activities > phospholipase D activities
